Gut microbiome atlas model msp_0819, a genome-scale metabolic model of Candidatus Gastranaerophilales bacterium HUM 2 / Candidatus Melainabacteria bacterium MEL.A1 (metagenomic species pangenome msp_0819): subsystems with one or two reactions
The model file names no subsystems; reactions are grouped by the subsystem or pathway that their identifiers have in BiGG, VMH, KEGG or MetaCyc, so a group may be only a fragment of its pathway.

1. Pyrophosphate phosphohydrolase, EC 3.6.1.1
   H2O + PPi -> 2 Phosphate + 2 H+  (cytosol)
Subsystem: (aminomethyl)phosphonate degradation

1. pyruvate:NAD+ 2-oxidoreductase (CoA-acetylating), EC 1.2.4.1, 1.8.1.4, 2.3.1.12, 1.2.1.51
   NAD + CoA + Pyruvate -> NADH + CO2 + Acetyl-CoA  (cytosol)
Subsystem: pyruvate fermentation to acetate and lactate I

1. Superoxide:superoxide oxidoreductase, EC 1.15.1.1
   2 O2- -> O2 + H2O2  (cytosol)
Subsystem: superoxide radicals degradation

1. GTP 7,8-8,9-dihydrolase, EC 3.5.4.16
   H2O + GTP -> Formate + H+ + 7,8-Dihydroneopterin 3'-triphosphate  (cytosol)
Subsystem: superpathway of chorismate metabolism

1. L-Aspartate 1-carboxy-lyase, EC 4.1.1.11, 4.1.1.15
   L-Aspartate + H+ -> CO2 + beta-Alanine  (cytosol)
2. (R)-Pantoate:beta-alanine ligase (AMP-forming), EC 6.3.2.1
   ATP + beta-Alanine + Pantoate -> PPi + AMP + PAN  (cytosol)
Subsystem: beta-Alanine metabolism

1. Propanoate:CoA ligase (AMP-forming), EC 6.2.1.17, 6.2.1.1
   ATP + CoA + H+ + Propionate -> PPi + AMP + Propionyl-CoA  (cytosol)
Subsystem: beta-alanine biosynthesis II

1. (R)-3-Hydroxybutanoate:NAD+ oxidoreductase, EC 1.1.1.30
   NAD + (R)-3-Hydroxybutanoate <-> NADH + H+ + Acetoacetate  (cytosol)
2. (S)-3-Hydroxy-3-methylglutaryl-CoA acetoacetyl-CoA-lyase, EC 2.3.3.10, 4.1.3.5
   H2O + Acetyl-CoA + Acetoacetyl-CoA -> CoA + H+ + HMG-CoA  (cytosol)
Subsystem: Synthesis and degradation of ketone bodies

1. D-Arabinose-5-phosphate ketol-isomerase, EC 5.3.1.13
   D-Arabinose5-phosphate <-> D-Ribulose5-phosphate  (cytosol)
Subsystem: superpathway of (Kdo)2-lipid A biosynthesis

1. ATP:Sedoheptulose 7-phosphate 1-phosphotransferase, EC 2.7.1.11
   ATP + Sedoheptulose7-phosphate -> ADP + Sedoheptulose 1,7-bisphosphate  (cytosol)
Subsystem: sedoheptulose bisphosphate bypass

1. Retinol:NAD+ oxidoreductase, EC 1.1.1.105, 1.1.1.1
   NADH + H+ + Retinal -> NAD + Retinol  (cytosol)
Subsystem: Retinol metabolism

1. L-Aspartate-4-semialdehyde hydro-lyase (adding pyruvate and, EC 4.2.1.52
   Pyruvate + L-Aspartate4-semialdehyde -> 2 H2O + H+ + Dihydrodipicolinate  (cytosol)
Subsystem: L-lysine biosynthesis I

1. rxn01758
   H2O + NAD + 3-Sulfinoalanine -> NADH + H+ + L-Cysteate  (cytosol)
Subsystem: Taurine and hypotaurine metabolism

1. CTP:choline-phosphate cytidylyltransferase, EC 2.7.7.15
   CTP + H+ + 2-Trimethylaminoethylphosphonate <-> PPi + CMP-2-trimethylaminoethylphosphonate  (cytosol)
2. acetyl-CoA:demethylphosphinothricin N-acetyltransferase, EC 2.3.1.-, 2.3.1.183
   Acetyl-CoA + Demethylphosphinothricin <-> CoA + N-Adpt  (cytosol)
Subsystem: Phosphonate and phosphinate metabolism

1. dTDP-4-amino-4,6-dideoxy-D-glucose:2-oxoglutarate aminotransferase, EC 2.6.1.33
   2-Oxoglutarate + dTDP-4-amino-4,6-dideoxy-D-glucose -> L-Glutamate + dTDP-4-oxo-6-deoxy-D-glucose  (cytosol)
Subsystem: Polyketide sugar unit biosynthesis

1. 3-Indoleacetonitrile aminohydrolase, EC 3.5.5.1
   2 H2O + 3-Indoleacetonitrile <-> NH3 + Indoleacetate  (cytosol)
Subsystem: Tryptophan metabolism

1. 4-Carboxymuconolactone carboxy-lyase, EC 4.1.1.44
   H+ + 4-Carboxymuconolactone <-> CO2 + 3-oxoadipate-enol-lactone  (cytosol)
Subsystem: Benzoate degradation

1. O3-Acetyl-L-serine acetate-lyase (adding hydrogen sulfide), EC 2.5.1.47
   O-Acetyl-L-serine + Selenide <-> Acetate + H+ + Selenocysteine  (cytosol)
Subsystem: superpathway of seleno-compound metabolism

1. D-threo-2,4-diaminopentanoate:NADP+ oxidoreductase(phosphorylating), EC 1.2.1.12, 1.4.1.12
   H2O + NADP + 2,4-Diaminopentanoate <-> NADPH + NH3 + H+ + 2-Amino-4-oxopentanoate  (cytosol)
Subsystem: D-Arginine and D-ornithine metabolism

1. dTDP-4-amino-4,6-dideoxy-D-galactose:2-oxoglutarate aminotransferase, EC 2.6.1.59, 2.6.1.33
   2-Oxoglutarate + dTDP-4-amino-4,6-dideoxy-D-galactose -> L-Glutamate + dTDP-4-oxo-6-deoxy-D-glucose  (cytosol)
2. UDP-N-acetylglucosamine:undecaprenylphosphate N-acetylglucosamine -1-phosphate transferase, EC 2.7.8.33
   UDP-N-acetylglucosamine + Undecaprenylphosphate <-> UMP + Undecaprenyl diphospho N-acetyl-glucosamine  (cytosol)
Subsystem: enterobacterial common antigen biosynthesis

1. 3-Ketolactose galactohydrolase, EC 3.2.1.23
   H2O + 3-Ketolactose -> beta-D-Glucose + 3-Keto-beta-D-galactose  (cytosol)
Subsystem: lactose degradation II

1. 3,4-Dihydroxyphenylethyleneglycol:NAD+ oxidoreductase, EC 1.1.1.1
   NADH + H+ + 3,4-Dihydroxymandelaldehyde -> NAD + 3,4-Dihydroxyphenylethyleneglycol  (cytosol)
Subsystem: Tyrosine metabolism

1. beta-D-Glucosyl-2-coumarinate glucohydrolase, EC 3.2.1.21
   H2O + beta-D-Glucosyl-2-coumarinate -> D-Glucose + 2-Coumarinate  (cytosol)
2. S-adenosyl-L-methionine:caffeoyl-CoA 3-O-methyltransferase, EC 2.1.1.104
   S-Adenosyl-L-methionine + 5-Hydroxyferuloyl-CoA <-> S-Adenosyl-homocysteine + H+ + Sinapoyl-CoA  (cytosol)
Subsystem: Phenylpropanoid biosynthesis

1. UDP-N-acetyl-D-mannosamine:N-acetyl-beta-D-, EC 2.4.1.187
   UDP-N-acetyl-D-mannosamine + Undecaprenyl diphospho N-acetyl-glucosamine <-> UDP + N-Acetyl-beta-D-mannosaminyl-1,4-N-acetyl-D- glucosaminyldiphosphoundecaprenol  (cytosol)
Subsystem: poly(ribitol phosphate) wall teichoic acid biosynthesis I (B. subtilis)

1. Nitrile aminohydrolase, EC 3.5.5.1
   2 H2O + Cyanobenzene <-> NH3 + Benzoate  (cytosol)
Subsystem: Aminobenzoate degradation

1. FMNH2:NAD+ oxidoreductase, EC 1.5.1.29
   NADH + FMN + H+ -> NAD + FMNH2  (cytosol)
2. FMNH2:NADP+ oxidoreductase, EC 1.5.1.29
   NADPH + FMN + H+ -> NADP + FMNH2  (cytosol)
Subsystem: Butirosin and neomycin biosynthesis

1. sedoheptulose-7-phosphate:D-glyceraldehyde-3-phosphate, EC 2.2.1.1
   ribose-5-phosphate + Aminofructose 6-phosphate -> Sedoheptulose7-phosphate + Iminoerythrose 4-phosphate  (cytosol)
Subsystem: Biosynthesis of ansamycins

1. rxn04482
   FMN + (S)-4-Hydroxymandelate -> FMNH2 + 4-Hydroxybenzoylformate  (cytosol)
Subsystem: Biosynthesis of vancomycin group antibiotics

1. alcohol:NAD+ oxidoreductase, EC 1.1.1.1
   NADH + H+ + 1-Naphthaldehyde -> NAD + 1-Naphthalenemethanol  (cytosol)
2. alcohol:NAD+ oxidoreductase, EC 1.1.1.1
   NADH + H+ + 2-Naphthaldehyde -> NAD + (2-Naphthyl)methanol  (cytosol)
Subsystem: Naphthalene degradation

1. 1,2-Dihydronaphthalene-1,2-diol dehydrogenase, EC 1.3.1.20
   NADP + 1,2-Dihydronaphthalene-1,2-diol -> NADPH + H+ + 1,2-Naphthalenediol  (cytosol)
Subsystem: Metabolism of xenobiotics by cytochrome P450

1. fatty-acid--CoA ligase (tetradecanoate), EC 6.2.1.3
   ATP + CoA + H+ + Myristic acid -> PPi + AMP + Myristoyl-CoA  (cytosol)
Subsystem: long-chain fatty acid activation

1. primary_alcohol:NAD+ oxidoreductase, EC 1.1.1.1, 1.1.1.71
   NADH + H+ + RCHO -> NAD + 1-Alcohol  (cytosol)
2. Rubredoxin:NAD+ oxidoreductase, EC 1.18.1.1, 1.18.1.4
   NAD + Reduced rubredoxin <-> NADH + H+ + Oxidized rubredoxin  (cytosol)
Subsystem: Fatty Acid Degradation

1. GDPmannose:dolichyl-phosphate O-beta-D-mannosyltransferase, EC 2.4.1.83
   GDP-mannose + Dolichyl phosphate <-> GDP + Dolichyl phosphate D-mannose  (cytosol)
Subsystem: N-Glycan biosynthesis

1. (3R)-3-Hydroxyacyl-CoA:NADP+ oxidoreductase, EC 1.1.1.36
   NADPH + H+ + 3-Oxoacyl-CoA -> NADP + (R)-3-Hydroxyacyl-CoA  (cytosol)
Subsystem: Fatty acid elongation

1. N-Acetyl-D-galactosaminyl-(N-acetylneuraminyl)-D-galactosyl-D-, EC 3.2.1.52
   H2O + GM2 -> N-Acetyl-D-chondrosamine + GM3  (cytosol)
Subsystem: Glycosphingolipid biosynthesis - ganglio series

1. Penicillin hydrolase, EC 3.5.2.6
   H2O + Penam -> H+ + Penicilloic acid  (cytosol)
Subsystem: Penicillin and cephalosporin biosynthesis

1. rxn07456, EC 6.3.5.5
   2 ATP + NH3 + H2CO3 -> 2 ADP + Phosphate + H+ + Carbamoylphosphate  (cytosol)
Subsystem: UREA CYCLE

1. rxn07573, EC 1.1.1.-
   NADPH + H+ + 3-Oxostearoyl-CoA -> NADP + 3-Hydroxystearoyl-CoA  (cytosol)
Subsystem: Biosynthesis of unsaturated fatty acids

1. phenylacetonitrile aminohydrolase, EC 3.5.5.1
   NH3 + PACT -> 2 H2O + H+ + Benzyl cyanide  (cytosol)
Subsystem: Styrene degradation

1. 2-Oxogluterate dehydrogenase, EC 1.2.4.2, 1.8.1.4, 2.3.1.61
   NAD + CoA + 2-Oxoglutarate -> NADH + CO2 + Succinyl-CoA  (cytosol)
Subsystem: superpathway of cytosolic glycolysis (plants), pyruvate dehydrogenase and TCA cycle

1. enoyl-[acyl-carrier-protein] reductase (NADH) (n-C16:0), EC 1.3.1.9
   NADH + H+ + (2E)-Hexadecenoyl-[acp] -> NAD + Palmitoyl-ACP  (cytosol)
Subsystem: superpathway of fatty acid biosynthesis II (plant)

1. enoyl-[acyl-carrier-protein] reductase (NADPH) (n-C16:0), EC 1.3.1.10
   NADPH + H+ + (2E)-Hexadecenoyl-[acp] -> NADP + Palmitoyl-ACP  (cytosol)
Subsystem: palmitate biosynthesis I (animals and fungi)

1. ketol-acid reductoisomerase (2-Acetolactate), EC 1.1.1.86
   NADPH + H+ + 2-Aceto-2-hydroxybutanoate -> NADP + 2,3-Dihydroxy-3-methylvalerate  (cytosol)
Subsystem: superpathway of branched chain amino acid biosynthesis

1. stearoyl-glycerol-3-phosphate O-acyltransferase, EC 2.3.1.15
   Glycerol-3-phosphate + strcoa -> CoA + 1-octadecanoyl-sn-glycerol 3-phosphate  (cytosol)
Subsystem: superpathway of phospholipid biosynthesis I (bacteria)

1. beta-D-glucuronoside glucuronosohydrolase, EC 3.2.1.31
   H2O + Luteolin 7-O-[beta-D-glucuronosyl-(1->2)-beta-D-glucuronide]-4'-O-beta-D- glucuronide -> Glucuronate + Luteolin 7-O-beta-D-diglucuronide  (cytosol)
Subsystem: Flavone and flavonol biosynthesis

1. S-sulfanylglutathione:oxygen oxidoreductase, EC 1.13.11.18
   H2O + O2 + S-Sulfanylglutathione -> GSH + Sulfite  (cytosol)
Subsystem: sulfide oxidation III (persulfide dioxygenase)

1. trans-3-Chloro-2-propene-1-ol:NAD+ oxidoreductase, EC 1.1.1.1
   NAD + trans-3-Chloro-2-propene-1-ol <-> NADH + H+ + 3-Chloroallyl aldehyde  (cytosol)
2. cis-3-Chloro-2-propene-1-ol:NAD+ oxidoreductase, EC 1.1.1.1
   NAD + cis-3-Chloro-2-propene-1-ol <-> NADH + H+ + cis-3-Chloroallyl aldehyde  (cytosol)
Subsystem: Chloroalkane and chloroalkene degradation

1. ATP synthase (four protons for one ATP) (periplasm), EC 3.6.3.14, 7.1.2.2
   ADP [cytosol] + Phosphate [cytosol] + 4 H+ [extracellularC] -> H2O [cytosol] + ATP [cytosol] + 3 H+ [cytosol]
Subsystem: ATP biosynthesis

1. 4-Methyl-2-oxopentanoate:NAD+ oxidoreductase, EC 1.2.1.25
   ADP + Phosphate + Isovaleryl-CoA -> ATP + CoA + Isovaleric acid  (cytosol)
Subsystem: L-leucine degradation I